Organism: Lachnellula willkommii. Proteins placed by automatic annotation (unreviewed entries).

Sub-pathway: glutathione from L-cysteine and L-glutamate
Step 1 of 2: glutamate--cysteine ligase (EC 6.3.2.2). Genes: gcs-1 (LAWI1_G006782, A0A559M099)
  L-cysteine + L-glutamate + ATP = gamma-L-glutamyl-L-cysteine + ADP + phosphate + H(+) [RHEA:13285]
Step 2 of 2: glutathione synthase (EC 6.3.2.3). Genes: gsa1_1 (LAWI1_G008389, A0A559LZA0), gsa1_0 (LAWI1_G004690, A0A559MA93)
  gamma-L-glutamyl-L-cysteine + glycine + ATP = glutathione + ADP + phosphate + H(+) [RHEA:13557]

Not placed at a step:
Other members. Genes: LAWI1_G003942 (A0A559M8G3)

Pathway: glutathione biosynthesis (sulfur metabolism) in Lachnellula willkommii.
